Kluyveromyces_lactis (Yeast-Species-GEMs, models): Reactions with no subsystem (part 2 of 12)
Organism: Kluyveromyces lactis
1884 reactions and 397 genes.

175. geranylgeranyltranstransferase (r_0461)
   geranylgeranyl diphosphate + isopentenyl diphosphate → diphosphate + pentaprenyl diphosphate  (cytoplasm)
   KEGG R07475; MetaNetX MNXR100137

176. pentaprenyl diphosphate transport (r_1242)
   pentaprenyl diphosphate [cytoplasm] ⇌ pentaprenyl diphosphate [mitochondrion]
   MetaNetX MNXR102483

177. glutathione peroxidase, mitochondria (r_0484)
   2 glutathione + hydrogen peroxide ⇌ glutathione disulfide + 2 H2O  (mitochondrion)
   Genes: GRX5 [Q6CVT2_KLULA]
   KEGG R00274; MetaNetX MNXR100446

178. glycine C-acetyltransferase (r_0500)
   coenzyme A + L-2-amino-3-oxobutanoate → acetyl-CoA + L-glycine  (cytoplasm)
   KEGG R00371; MetaNetX MNXR100313

179. heme O monooxygenase (r_0530), EC 1.18.1.6
   heme o + NADH + oxygen → H2O + heme a + NAD  (mitochondrion)
   Genes: COX15 [Q6CNS1_KLULA] or (ARH1 [Q6CPS8_KLULA] and YAH1 [Q6CVQ1_KLULA])
   MetaNetX MNXR100595

180. heme a transport (r_4040)
   heme a [mitochondrion] ⇌ heme a [cytoplasm]

181. hydrogen peroxide reductase (thioredoxin) (r_0551), EC 1.11.1.15
   hydrogen peroxide + TRX1 → 2 H2O + TRX1 disulphide  (mitochondrion)
   Genes: PRX1 [Q6CMH0_KLULA] and TRX3 [Q6CKI8_KLULA]

182. L-asparaginase (r_0680), EC 3.5.1.1
   H2O + L-asparagine → ammonium + L-aspartate  (extracellular)
   Genes: ASP3-1 [YLR155C] or ASP3-2 [YLR157C] or ASP3-3 [YLR158C] or ASP3-4 [YLR160C]
   MetaNetX MNXR96056

183. lactaldehyde dehydrogenase (r_0696)
   (S)-lactaldehyde + H2O + NAD → (S)-lactate + 2 H+ + NADH  (cytoplasm)
   Genes: GRE2 [YOL151W]
   KEGG R01446; MetaNetX MNXR101018

184. L-lactate transport (r_1206)
   (S)-lactate [cytoplasm] ⇌ (S)-lactate [mitochondrion]
   Genes: KLLA0_F10043g [F2Z688_KLULA]
   MetaNetX MNXR100999

185. leukotriene A4 hydrolase (r_0703), EC 3.3.2.6
   H2O + leukotriene A4 ⇌ (5S,6S)-di-HETE  (cytoplasm)
   Genes: LAP2 [LKHA4_KLULA]

186. leukotriene A4 hydrolase (r_0704), EC 3.3.2.6
   H2O + leukotriene A4 ⇌ (5S,6S)-di-HETE  (nucleus)
   Genes: LAP2 [LKHA4_KLULA]

187. leukotriene A4 hydrolase (r_0705), EC 3.3.2.6
   H2O + leukotriene A4 ⇌ Delta(6)-trans,Delta(8)-cis-leukotriene B4  (cytoplasm)
   Genes: LAP2 [LKHA4_KLULA]

188. leukotriene A4 hydrolase (r_0706), EC 3.3.2.6
   H2O + leukotriene A4 ⇌ Delta(6)-trans,Delta(8)-cis-leukotriene B4  (nucleus)
   Genes: LAP2 [LKHA4_KLULA]

189. leukotriene A4 hydrolase (r_0707), EC 3.3.2.6
   H2O + leukotriene A4 ⇌ leukotriene B4  (cytoplasm)
   Genes: LAP2 [LKHA4_KLULA]
   KEGG R03057; MetaNetX MNXR107919

190. leukotriene A4 hydrolase (r_0708), EC 3.3.2.6
   H2O + leukotriene A4 ⇌ leukotriene B4  (nucleus)
   Genes: LAP2 [LKHA4_KLULA]
   KEGG R03057; MetaNetX MNXR107919

191. NADH dehydrogenase, cytosolic/mitochondrial (r_0770), EC 1.6.5.9
   H+ [cytoplasm] + NADH [cytoplasm] + ubiquinone-6 [mitochondrion] → NAD [cytoplasm] + ubiquinol-6 [mitochondrion]
   Genes: NDE2 [YDL085W] or KLLA0_E21891g [Q6CM97_KLULA]
   MetaNetX MNXR101868

192. NADH:ubiquinone oxidoreductase (r_0773), EC 1.6.5.9
   H+ + NADH + ubiquinone-6 → NAD + ubiquinol-6  (mitochondrion)
   Genes: NDI1 [Q6CUA9_KLULA]
   MetaNetX MNXR101869

193. nucleoside diphosphatase (r_0791), EC 3.6.1.42
   H2O + UDP → H+ + phosphate + UMP  (Golgi)
   Genes: GDA1 [GDA1_KLULA]
   KEGG R00155; MetaNetX MNXR101931

194. UMP transport (r_4611)
   UMP [cytoplasm] ⇌ UMP [Golgi]
   Note: NOTES: added after Gapfilling (PR #185); MNXR105127

195. nucleoside-diphosphatase (GDP), Golgi (r_0810), EC 3.6.1.42
   GDP + H2O → GMP + H+ + phosphate  (Golgi)
   Genes: GDA1 [GDA1_KLULA]
   KEGG R00328; MetaNetX MNXR101928

196. GDP-mannose antiport (r_1165)
   GDP-alpha-D-mannose [cytoplasm] + GMP [Golgi] → GDP-alpha-D-mannose [Golgi] + GMP [cytoplasm]
   Genes: VRG4 [GMT_KLULA]
   MetaNetX MNXR100090

197. GDP-alpha-D-mannose transport (r_1803)
   GDP-alpha-D-mannose [cytoplasm] ⇌ GDP-alpha-D-mannose [Golgi]
   Genes: VRG4 [GMT_KLULA]
   MetaNetX MNXR131177

198. RNA pseudoreaction (r_4049)
   0.0445348 AMP + 0.0432762 CMP + 0.0445348 GMP + 0.0579921 UMP → RNA  (cytoplasm)

199. GMP transport via proton symport (r_4451)
   H+ [extracellular] + GMP [extracellular] ⇌ GMP [cytoplasm] + H+ [cytoplasm]
   MetaNetX MNXR100385
   Note: NOTES: added after the Biolog update (PR #149); seed:rxn05471;GMP_P Source

200. spontaneous cis-aconitate(3-) to trans-aconitate (r_1008)
   cis-aconitate ⇌ trans-aconitate  (mitochondrion)
   KEGG R02244; MetaNetX MNXR95382

201. spontaneous cis-aconitate(3-) to trans-aconitate (r_1009)
   cis-aconitate ⇌ trans-aconitate  (cytoplasm)
   KEGG R02244; MetaNetX MNXR95382

202. trans-aconitate 3-methyltransferase (r_1046), EC 2.1.1.145
   S-adenosyl-L-methionine + trans-aconitate → (2E)-3-(methoxycarbonyl)pent-2-enedioic acid + S-adenosyl-L-homocysteine  (cytoplasm)
   Genes: TMT1 [Q6CSU1_KLULA]
   KEGG R05763; MetaNetX MNXR95383

203. thioredoxin (r_1037), EC 1.11.1.15
   hydrogen peroxide + TRX1 → 2 H2O + TRX1 disulphide  (nucleus)
   Genes: (TRX2 [Q6CN03_KLULA] and DOT5 [Q6CQU0_KLULA]) or (DOT5 [Q6CQU0_KLULA] and TRX1 [YLR043C])

204. spontaneous kynurenic acid to quinaldic acid (r_2113)
   kynurenic acid → quinaldic acid  (cytoplasm)

205. spontaneous 2-amino-3-carboxymuconate-6-semialdehyde to quinolinate (r_2114)
   2-amino-3-carboxymuconate-6-semialdehyde → H2O + quinolinate  (cytoplasm)
   MetaNetX MNXR103396

206. quinolinate transport (r_2036)
   quinolinate [cytoplasm] ⇌ quinolinate [mitochondrion]
   MetaNetX MNXR103401

207. 3-hydroxyacyl-thioester dehydratase (trans-but-2-enoyl-ACP) (r_2148), EC 4.2.1.-
   3-hydroxybutanoyl-ACP ⇌ H2O + trans-but-2-enoyl-ACP  (mitochondrion)
   Genes: HTD2 [Q6CNH0_KLULA]

208. 3-hydroxyacyl-thioester dehydratase (trans-hex-2-enoyl-ACP) (r_2149), EC 4.2.1.-
   3-hydroxyhexanoyl-ACP ⇌ H2O + trans-hex-2-enoyl-ACP  (mitochondrion)
   Genes: HTD2 [Q6CNH0_KLULA]

209. 3-hydroxyacyl-thioester dehydratase (trans-oct-2-enoyl-ACP) (r_2150), EC 4.2.1.-
   3-hydroxyoctanoyl-ACP ⇌ H2O + trans-oct-2-enoyl-ACP  (mitochondrion)
   Genes: HTD2 [Q6CNH0_KLULA]

210. fatty-acid--CoA ligase (behenate), ER membrane (r_2213)
   coenzyme A + ATP + behenate ⇌ docosanoyl-CoA + AMP + diphosphate  (endoplasmic reticulum membrane)
   Genes: FAT1 [Q6CW52_KLULA]

211. docosanoyl-CoA transport, cytoplasm-ER membrane (r_3522)
   docosanoyl-CoA [cytoplasm] ⇌ docosanoyl-CoA [endoplasmic reticulum membrane]

212. fatty-acid--CoA ligase (behenate), lipid particle (r_2216)
   coenzyme A + ATP + behenate ⇌ diphosphate + AMP + docosanoyl-CoA  (lipid particle)
   Genes: FAT1 [Q6CW52_KLULA]

213. docosanoyl-CoA transport, lipid particle-cytoplasm (r_3598)
   docosanoyl-CoA [lipid particle] ⇌ docosanoyl-CoA [cytoplasm]

214. docosanoyl-CoA transport, cell envelope-cytoplasm (r_3613)
   docosanoyl-CoA [cell envelope] ⇌ docosanoyl-CoA [cytoplasm]

215. 2-enoyl-CoA hydratase (3-hydroxydecanoyl-CoA) (r_2248), EC 1.1.1.n12, 4.2.1.119
   H2O + trans-dec-2-enoyl-CoA → (R)-3-hydroxydecanoyl-CoA  (peroxisome)
   Genes: FOX2 [Q6CNB5_KLULA]
   MetaNetX MNXR97889

216. 3-hydroxyacyl-CoA dehydrogenase (3-oxodecanoyl-CoA) (r_2266), EC 1.1.1.n12, 4.2.1.119
   (R)-3-hydroxydecanoyl-CoA + NAD → 3-oxodecanoyl-CoA + H+ + NADH  (peroxisome)
   Genes: FOX2 [Q6CNB5_KLULA]
   MetaNetX MNXR100545

217. 2-enoyl-CoA hydratase (3-hydroxydodecanoyl-CoA) (r_2249), EC 1.1.1.n12, 4.2.1.119
   H2O + trans-dodec-2-enoyl-CoA → (R)-3-hydroxylauroyl-CoA  (peroxisome)
   Genes: FOX2 [Q6CNB5_KLULA]
   MetaNetX MNXR97890

218. 3-hydroxyacyl-CoA dehydrogenase (3-oxododecanoyl-CoA) (r_2267), EC 1.1.1.n12, 4.2.1.119
   (R)-3-hydroxylauroyl-CoA + NAD → 3-oxolauroyl-CoA + H+ + NADH  (peroxisome)
   Genes: FOX2 [Q6CNB5_KLULA]
   MetaNetX MNXR100546

219. 2-enoyl-CoA hydratase (3-hydroxytetradecanoyl-CoA) (r_2250), EC 1.1.1.n12, 4.2.1.119
   H2O + trans-tetradec-2-enoyl-CoA → (S)-3-hydroxytetradecanoyl-CoA  (peroxisome)
   Genes: FOX2 [Q6CNB5_KLULA]
   MetaNetX MNXR97891

220. 3-hydroxyacyl-CoA dehydrogenase (3-oxotetradecanoyl-CoA) (r_0057), EC 1.1.1.n12, 4.2.1.119
   (S)-3-hydroxytetradecanoyl-CoA + NAD → 3-oxotetradecanoyl-CoA + H+ + NADH  (peroxisome)
   Genes: FOX2 [Q6CNB5_KLULA]
   KEGG R04739; MetaNetX MNXR100547

221. 2-enoyl-CoA hydratase (3-hydroxyhexadecanoyl-CoA) (r_2251), EC 1.1.1.n12, 4.2.1.119
   H2O + hexadec-2-enoyl-CoA → (S)-3-hydroxypalmitoyl-CoA  (peroxisome)
   Genes: FOX2 [Q6CNB5_KLULA]
   MetaNetX MNXR97892

222. 3-hydroxyacyl-CoA dehydrogenase (3-oxohexadecanoyl-CoA) (r_2268), EC 1.1.1.n12, 4.2.1.119
   (S)-3-hydroxypalmitoyl-CoA + NAD → 3-oxopalmitoyl-CoA + H+ + NADH  (peroxisome)
   Genes: FOX2 [Q6CNB5_KLULA]
   MetaNetX MNXR100548

223. 2-enoyl-CoA hydratase (3-hydroxyoctadecanoyl-CoA) (r_2252), EC 1.1.1.n12, 4.2.1.119
   H2O + trans-octadec-2-enoyl-CoA → 3-hydroxyoctadecanoyl-CoA  (peroxisome)
   Genes: FOX2 [Q6CNB5_KLULA]
   MetaNetX MNXR103466

224. 3-hydroxyacyl-CoA dehydrogenase (3-oxooctadecanoyl-CoA) (r_2269), EC 1.1.1.n12, 4.2.1.119
   3-hydroxyoctadecanoyl-CoA + NAD → 3-oxooctadecanoyl-CoA + H+ + NADH  (peroxisome)
   Genes: FOX2 [Q6CNB5_KLULA]
   MetaNetX MNXR126787

225. 2-enoyl-CoA hydratase (3-hydroxyhexacosanoyl-CoA) (r_2253), EC 1.1.1.n12, 4.2.1.119
   H2O + trans-hexacos-2-enoyl-CoA → (S)-3-hydroxyhexacosanoyl-CoA  (peroxisome)
   Genes: FOX2 [Q6CNB5_KLULA]

226. 3-hydroxyacyl-CoA dehydrogenase (3-oxohexacosanoyl-CoA) (r_2270), EC 1.1.1.n12, 4.2.1.119
   (S)-3-hydroxyhexacosanoyl-CoA + NAD → 3-oxohexacosanoyl-CoA + H+ + NADH  (peroxisome)
   Genes: FOX2 [Q6CNB5_KLULA]

227. 2-enoyl-CoA hydratase (3-hydroxybutanoyl-CoA) (r_2254), EC 1.1.1.n12, 4.2.1.119
   H2O + but-2-enoyl-CoA → (R)-3-hydroxybutanoyl-CoA  (peroxisome)
   Genes: FOX2 [Q6CNB5_KLULA]

228. 3-hydroxyacyl-CoA dehydrogenase (3-oxobutanoyl-CoA) (r_2271), EC 1.1.1.n12, 4.2.1.119
   NAD + (R)-3-hydroxybutanoyl-CoA → H+ + NADH + acetoacetyl-CoA  (peroxisome)
   Genes: FOX2 [Q6CNB5_KLULA]

229. 2-enoyl-CoA hydratase (3-hydroxyhexanoyl-CoA) (r_2255), EC 1.1.1.n12, 4.2.1.119
   H2O + trans-hex-2-enoyl-CoA → (R)-3-hydroxyhexanoyl-CoA  (peroxisome)
   Genes: FOX2 [Q6CNB5_KLULA]

230. 3-hydroxyacyl-CoA dehydrogenase (3-oxohexanoyl-CoA) (r_2272), EC 1.1.1.n12, 4.2.1.119
   NAD + (R)-3-hydroxyhexanoyl-CoA → H+ + NADH + 3-oxohexanoyl-CoA  (peroxisome)
   Genes: FOX2 [Q6CNB5_KLULA]

231. 2-enoyl-CoA hydratase (3-hydroxyoctanoyl-CoA) (r_2256), EC 1.1.1.n12, 4.2.1.119
   H2O + trans-oct-2-enoyl-CoA → (R)-3-hydroxyoctanoyl-CoA  (peroxisome)
   Genes: FOX2 [Q6CNB5_KLULA]

232. 3-hydroxyacyl-CoA dehydrogenase (3-oxooctanoyl-CoA) (r_2273), EC 1.1.1.n12, 4.2.1.119
   NAD + (R)-3-hydroxyoctanoyl-CoA → H+ + NADH + 3-oxooctanoyl-CoA  (peroxisome)
   Genes: FOX2 [Q6CNB5_KLULA]

233. 2-enoyl-CoA hydratase (3-hydroxyicosanoyl-CoA) (r_2257), EC 1.1.1.n12, 4.2.1.119
   H2O + trans-icos-2-enoyl-CoA → (R)-3-hydroxyicosanoyl-CoA  (peroxisome)
   Genes: FOX2 [Q6CNB5_KLULA]

234. 3-hydroxyacyl-CoA dehydrogenase (3-oxoicosanoyl-CoA) (r_2274), EC 1.1.1.n12, 4.2.1.119
   NAD + (R)-3-hydroxyicosanoyl-CoA → H+ + NADH + 3-oxoicosanoyl-CoA  (peroxisome)
   Genes: FOX2 [Q6CNB5_KLULA]

235. 2-enoyl-CoA hydratase (3-hydroxydocosanoyl-CoA) (r_2258), EC 1.1.1.n12, 4.2.1.119
   H2O + trans-docos-2-enoyl-CoA → (R)-3-hydroxydocosanoyl-CoA  (peroxisome)
   Genes: FOX2 [Q6CNB5_KLULA]

236. 3-hydroxyacyl-CoA dehydrogenase (3-oxodocosanoyl-CoA) (r_2275), EC 1.1.1.n12, 4.2.1.119
   NAD + (R)-3-hydroxydocosanoyl-CoA → H+ + NADH + 3-oxodocosanoyl-CoA  (peroxisome)
   Genes: FOX2 [Q6CNB5_KLULA]

237. 2-enoyl-CoA hydratase (3-hydroxytetracosanoyl-CoA) (r_2259), EC 1.1.1.n12, 4.2.1.119
   H2O + trans-tetracos-2-enoyl-CoA → (R)-3-hydroxytetracosanoyl-CoA  (peroxisome)
   Genes: FOX2 [Q6CNB5_KLULA]

238. 3-hydroxyacyl-CoA dehydrogenase (3-oxotetracosanoyl-CoA) (r_2276), EC 1.1.1.n12, 4.2.1.119
   NAD + (R)-3-hydroxytetracosanoyl-CoA → H+ + NADH + 3-oxotetracosanoyl-CoA  (peroxisome)
   Genes: FOX2 [Q6CNB5_KLULA]

239. 2-enoyl-CoA hydratase (3-hydroxy-cis-hexadec-9-enoyl-CoA) (r_2260), EC 1.1.1.n12, 4.2.1.119
   H2O + trans-2,cis-9-hexadecadienoyl-CoA → (R)-3-hydroxy-cis-hexadec-9-enoyl-CoA  (peroxisome)
   Genes: FOX2 [Q6CNB5_KLULA]

240. 3-hydroxyacyl-CoA dehydrogenase (3-oxo-cis-hexadec-9-enoyl-CoA) (r_2277), EC 1.1.1.n12, 4.2.1.119
   NAD + (R)-3-hydroxy-cis-hexadec-9-enoyl-CoA → H+ + NADH + 3-oxo-cis-hexadec-9-enoyl-CoA  (peroxisome)
   Genes: FOX2 [Q6CNB5_KLULA]

241. 2-enoyl-CoA hydratase (3-hydroxy-cis-tetradec-7-enoyl-CoA) (r_2261), EC 1.1.1.n12, 4.2.1.119
   H2O + trans-2,cis-7-tetradecadienoyl-CoA → (R)-3-hydroxy-cis-tetradec-7-enoyl-CoA  (peroxisome)
   Genes: FOX2 [Q6CNB5_KLULA]

242. 3-hydroxyacyl-CoA dehydrogenase (3-oxo-cis-tetradec-7-enoyl-CoA) (r_2278), EC 1.1.1.n12, 4.2.1.119
   NAD + (R)-3-hydroxy-cis-tetradec-7-enoyl-CoA → H+ + NADH + 3-oxo-cis-tetradec-7-enoyl-CoA  (peroxisome)
   Genes: FOX2 [Q6CNB5_KLULA]

243. 2-enoyl-CoA hydratase (3-hydroxy-cis-dodec-5-enoyl-CoA) (r_2262), EC 1.1.1.n12, 4.2.1.119
   H2O + trans-2,cis-5-dodecadienoyl-CoA → (R)-3-hydroxy-cis-dodec-5-enoyl-CoA  (peroxisome)
   Genes: FOX2 [Q6CNB5_KLULA]

244. 3-hydroxyacyl-CoA dehydrogenase (3-oxo-cis-dodec-5-enoyl-CoA) (r_2279), EC 1.1.1.n12, 4.2.1.119
   NAD + (R)-3-hydroxy-cis-dodec-5-enoyl-CoA → H+ + NADH + 3-oxo-cis-dodec-5-enoyl-CoA  (peroxisome)
   Genes: FOX2 [Q6CNB5_KLULA]

245. 2-enoyl-CoA hydratase (3-hydroxy-cis-octadec-9-enoyl-CoA) (r_2263), EC 1.1.1.n12, 4.2.1.119
   H2O + trans-2,cis-9-octadecadienoyl-CoA → (R)-3-hydroxy-cis-octadec-9-enoyl-CoA  (peroxisome)
   Genes: FOX2 [Q6CNB5_KLULA]

246. 3-hydroxyacyl-CoA dehydrogenase (3-oxo-cis-octadec-9-enoyl-CoA) (r_2280), EC 1.1.1.n12, 4.2.1.119
   NAD + (R)-3-hydroxy-cis-octadec-9-enoyl-CoA → H+ + NADH + 3-oxo-cis-octadec-9-enoyl-CoA  (peroxisome)
   Genes: FOX2 [Q6CNB5_KLULA]

247. 2-enoyl-CoA hydratase (3-hydroxy-cis-hexadec-7-enoyl-CoA) (r_2264), EC 1.1.1.n12, 4.2.1.119
   H2O + trans-2,cis-7-hexadecadienoyl-CoA → (R)-3-hydroxy-cis-hexadec-7-enoyl-CoA  (peroxisome)
   Genes: FOX2 [Q6CNB5_KLULA]

248. 3-hydroxyacyl-CoA dehydrogenase (3-oxo-cis-hexadec-7-enoyl-CoA) (r_2281), EC 1.1.1.n12, 4.2.1.119
   NAD + (R)-3-hydroxy-cis-hexadec-7-enoyl-CoA → H+ + NADH + 3-oxo-cis-hexadec-7-enoyl-CoA  (peroxisome)
   Genes: FOX2 [Q6CNB5_KLULA]

249. 2-enoyl-CoA hydratase (3-hydroxy-cis-tetradec-5-enoyl-CoA) (r_2265), EC 1.1.1.n12, 4.2.1.119
   H2O + trans-2,cis-5-tetradecadienoyl-CoA → (R)-3-hydroxy-cis-tetradec-5-enoyl-CoA  (peroxisome)
   Genes: FOX2 [Q6CNB5_KLULA]

250. 3-hydroxyacyl-CoA dehydrogenase (3-oxo-cis-tetradec-5-enoyl-CoA) (r_2282), EC 1.1.1.n12, 4.2.1.119
   NAD + (R)-3-hydroxy-cis-tetradec-5-enoyl-CoA → H+ + NADH + 3-oxo-cis-tetradec-5-enoyl-CoA  (peroxisome)
   Genes: FOX2 [Q6CNB5_KLULA]

251. delta(3,5)-delta(2,4)-dienoyl-CoA isomerase (trans-3,cis-5-dodecadienoyl-CoA) (r_2301), EC 5.3.3.-
   trans-3,cis-5-dodecadienoyl-CoA → trans-2,trans-4-dodecadienoyl-CoA  (peroxisome)
   Genes: DCI1 [YOR180C]

252. delta(3,5)-delta(2,4)-dienoyl-CoA isomerase (trans-3,cis-5-tetradecadienoyl-CoA) (r_2302), EC 5.3.3.-
   trans-3,cis-5-tetradecadienoyl-CoA → trans-2,trans-4-tetradecadienoyl-CoA  (peroxisome)
   Genes: DCI1 [YOR180C]

253. PI 3,5-P2 phosphatase (1-16:0, 2-16:1), vacuolar membrane (r_3216), EC 3.1.3.-
   H2O + 1-phosphatidyl-1D-myo-inositol 3,5-bisphosphate (1-16:0, 2-16:1) → phosphate + 1-phosphatidyl-1D-myo-inositol 3-phosphate (1-16:0, 2-16:1)  (vacuolar membrane)
   Genes: VAC14 [B4UN89_KLULA] and FIG4 [Q6CPU6_KLULA]

254. 1-phosphatidyl-1D-myo-inositol 3-phosphate (1-16:0, 2-16:1) transport, vacuolar membrane-ER membrane (r_3861)
   1-phosphatidyl-1D-myo-inositol 3-phosphate (1-16:0, 2-16:1) [vacuolar membrane] ⇌ 1-phosphatidyl-1D-myo-inositol 3-phosphate (1-16:0, 2-16:1) [endoplasmic reticulum membrane]

255. 1-phosphatidyl-1D-myo-inositol 3-phosphate (1-16:0, 2-16:1) transport, vacuolar membrane-Golgi membrane (r_3941)
   1-phosphatidyl-1D-myo-inositol 3-phosphate (1-16:0, 2-16:1) [vacuolar membrane] ⇌ 1-phosphatidyl-1D-myo-inositol 3-phosphate (1-16:0, 2-16:1) [Golgi membrane]

256. PI 3,5-P2 phosphatase (1-16:1, 2-16:1), vacuolar membrane (r_3217), EC 3.1.3.-
   H2O + 1-phosphatidyl-1D-myo-inositol 3,5-bisphosphate (1-16:1, 2-16:1) → phosphate + 1-phosphatidyl-1D-myo-inositol 3-phosphate (1-16:1, 2-16:1)  (vacuolar membrane)
   Genes: VAC14 [B4UN89_KLULA] and FIG4 [Q6CPU6_KLULA]

257. 1-phosphatidyl-1D-myo-inositol 3-phosphate (1-16:1, 2-16:1) transport, vacuolar membrane-ER membrane (r_3862)
   1-phosphatidyl-1D-myo-inositol 3-phosphate (1-16:1, 2-16:1) [vacuolar membrane] ⇌ 1-phosphatidyl-1D-myo-inositol 3-phosphate (1-16:1, 2-16:1) [endoplasmic reticulum membrane]

258. 1-phosphatidyl-1D-myo-inositol 3-phosphate (1-16:1, 2-16:1) transport, vacuolar membrane-Golgi membrane (r_3942)
   1-phosphatidyl-1D-myo-inositol 3-phosphate (1-16:1, 2-16:1) [vacuolar membrane] ⇌ 1-phosphatidyl-1D-myo-inositol 3-phosphate (1-16:1, 2-16:1) [Golgi membrane]

259. PI 3,5-P2 phosphatase (1-18:0, 2-16:1), vacuolar membrane (r_3218), EC 3.1.3.-
   H2O + 1-phosphatidyl-1D-myo-inositol 3,5-bisphosphate (1-18:0, 2-16:1) → phosphate + 1-phosphatidyl-1D-myo-inositol 3-phosphate (1-18:0, 2-16:1)  (vacuolar membrane)
   Genes: VAC14 [B4UN89_KLULA] and FIG4 [Q6CPU6_KLULA]

260. 1-phosphatidyl-1D-myo-inositol 3-phosphate (1-18:0, 2-16:1) transport, vacuolar membrane-ER membrane (r_3863)
   1-phosphatidyl-1D-myo-inositol 3-phosphate (1-18:0, 2-16:1) [vacuolar membrane] ⇌ 1-phosphatidyl-1D-myo-inositol 3-phosphate (1-18:0, 2-16:1) [endoplasmic reticulum membrane]

261. 1-phosphatidyl-1D-myo-inositol 3-phosphate (1-18:0, 2-16:1) transport, vacuolar membrane-Golgi membrane (r_3943)
   1-phosphatidyl-1D-myo-inositol 3-phosphate (1-18:0, 2-16:1) [vacuolar membrane] ⇌ 1-phosphatidyl-1D-myo-inositol 3-phosphate (1-18:0, 2-16:1) [Golgi membrane]

262. PI 3,5-P2 phosphatase (1-18:1, 2-16:1), vacuolar membrane (r_3219), EC 3.1.3.-
   H2O + 1-phosphatidyl-1D-myo-inositol 3,5-bisphosphate (1-18:1, 2-16:1) → phosphate + 1-phosphatidyl-1D-myo-inositol 3-phosphate (1-18:1, 2-16:1)  (vacuolar membrane)
   Genes: VAC14 [B4UN89_KLULA] and FIG4 [Q6CPU6_KLULA]

263. 1-phosphatidyl-1D-myo-inositol 3-phosphate (1-18:1, 2-16:1) transport, vacuolar membrane-ER membrane (r_3864)
   1-phosphatidyl-1D-myo-inositol 3-phosphate (1-18:1, 2-16:1) [vacuolar membrane] ⇌ 1-phosphatidyl-1D-myo-inositol 3-phosphate (1-18:1, 2-16:1) [endoplasmic reticulum membrane]

264. 1-phosphatidyl-1D-myo-inositol 3-phosphate (1-18:1, 2-16:1) transport, vacuolar membrane-Golgi membrane (r_3944)
   1-phosphatidyl-1D-myo-inositol 3-phosphate (1-18:1, 2-16:1) [vacuolar membrane] ⇌ 1-phosphatidyl-1D-myo-inositol 3-phosphate (1-18:1, 2-16:1) [Golgi membrane]

265. PI 3,5-P2 phosphatase (1-16:0, 2-18:1), vacuolar membrane (r_3220), EC 3.1.3.-
   H2O + 1-phosphatidyl-1D-myo-inositol 3,5-bisphosphate (1-16:0, 2-18:1) → phosphate + 1-phosphatidyl-1D-myo-inositol 3-phosphate (1-16:0, 2-18:1)  (vacuolar membrane)
   Genes: VAC14 [B4UN89_KLULA] and FIG4 [Q6CPU6_KLULA]

266. 1-phosphatidyl-1D-myo-inositol 3-phosphate (1-16:0, 2-18:1) transport, vacuolar membrane-ER membrane (r_3865)
   1-phosphatidyl-1D-myo-inositol 3-phosphate (1-16:0, 2-18:1) [vacuolar membrane] ⇌ 1-phosphatidyl-1D-myo-inositol 3-phosphate (1-16:0, 2-18:1) [endoplasmic reticulum membrane]

267. 1-phosphatidyl-1D-myo-inositol 3-phosphate (1-16:0, 2-18:1) transport, vacuolar membrane-Golgi membrane (r_3945)
   1-phosphatidyl-1D-myo-inositol 3-phosphate (1-16:0, 2-18:1) [vacuolar membrane] ⇌ 1-phosphatidyl-1D-myo-inositol 3-phosphate (1-16:0, 2-18:1) [Golgi membrane]

268. PI 3,5-P2 phosphatase (1-16:1, 2-18:1), vacuolar membrane (r_3221), EC 3.1.3.-
   H2O + 1-phosphatidyl-1D-myo-inositol 3,5-bisphosphate (1-16:1, 2-18:1) → phosphate + 1-phosphatidyl-1D-myo-inositol 3-phosphate (1-16:1, 2-18:1)  (vacuolar membrane)
   Genes: VAC14 [B4UN89_KLULA] and FIG4 [Q6CPU6_KLULA]

269. 1-phosphatidyl-1D-myo-inositol 3-phosphate (1-16:1, 2-18:1) transport, vacuolar membrane-ER membrane (r_3866)
   1-phosphatidyl-1D-myo-inositol 3-phosphate (1-16:1, 2-18:1) [vacuolar membrane] ⇌ 1-phosphatidyl-1D-myo-inositol 3-phosphate (1-16:1, 2-18:1) [endoplasmic reticulum membrane]

270. 1-phosphatidyl-1D-myo-inositol 3-phosphate (1-16:1, 2-18:1) transport, vacuolar membrane-Golgi membrane (r_3946)
   1-phosphatidyl-1D-myo-inositol 3-phosphate (1-16:1, 2-18:1) [vacuolar membrane] ⇌ 1-phosphatidyl-1D-myo-inositol 3-phosphate (1-16:1, 2-18:1) [Golgi membrane]

271. PI 3,5-P2 phosphatase (1-18:0, 2-18:1), vacuolar membrane (r_3222), EC 3.1.3.-
   H2O + 1-phosphatidyl-1D-myo-inositol 3,5-bisphosphate (1-18:0, 2-18:1) → phosphate + 1-phosphatidyl-1D-myo-inositol 3-phosphate (1-18:0, 2-18:1)  (vacuolar membrane)
   Genes: VAC14 [B4UN89_KLULA] and FIG4 [Q6CPU6_KLULA]

272. 1-phosphatidyl-1D-myo-inositol 3-phosphate (1-18:0, 2-18:1) transport, vacuolar membrane-ER membrane (r_3867)
   1-phosphatidyl-1D-myo-inositol 3-phosphate (1-18:0, 2-18:1) [vacuolar membrane] ⇌ 1-phosphatidyl-1D-myo-inositol 3-phosphate (1-18:0, 2-18:1) [endoplasmic reticulum membrane]

273. 1-phosphatidyl-1D-myo-inositol 3-phosphate (1-18:0, 2-18:1) transport, vacuolar membrane-Golgi membrane (r_3947)
   1-phosphatidyl-1D-myo-inositol 3-phosphate (1-18:0, 2-18:1) [vacuolar membrane] ⇌ 1-phosphatidyl-1D-myo-inositol 3-phosphate (1-18:0, 2-18:1) [Golgi membrane]

274. PI 3,5-P2 phosphatase (1-18:1, 2-18:1), vacuolar membrane (r_3223), EC 3.1.3.-
   H2O + 1-phosphatidyl-1D-myo-inositol 3,5-bisphosphate (1-18:1, 2-18:1) → phosphate + 1-phosphatidyl-1D-myo-inositol 3-phosphate (1-18:1, 2-18:1)  (vacuolar membrane)
   Genes: VAC14 [B4UN89_KLULA] and FIG4 [Q6CPU6_KLULA]

275. 1-phosphatidyl-1D-myo-inositol 3-phosphate (1-18:1, 2-18:1) transport, vacuolar membrane-ER membrane (r_3868)
   1-phosphatidyl-1D-myo-inositol 3-phosphate (1-18:1, 2-18:1) [vacuolar membrane] ⇌ 1-phosphatidyl-1D-myo-inositol 3-phosphate (1-18:1, 2-18:1) [endoplasmic reticulum membrane]

276. 1-phosphatidyl-1D-myo-inositol 3-phosphate (1-18:1, 2-18:1) transport, vacuolar membrane-Golgi membrane (r_3948)
   1-phosphatidyl-1D-myo-inositol 3-phosphate (1-18:1, 2-18:1) [vacuolar membrane] ⇌ 1-phosphatidyl-1D-myo-inositol 3-phosphate (1-18:1, 2-18:1) [Golgi membrane]

277. lysoPA phosphatase (16:0), Golgi membrane (r_3248), EC 3.1.3.-, 3.1.3.4
   H2O + 1-acyl-sn-glycerol 3-phosphate (16:0) → phosphate + 1-monoglyceride (16:0)  (Golgi membrane)
   Genes: LPP1 [Q6CUW5_KLULA]

278. lysoPA phosphatase (16:1), Golgi membrane (r_3249), EC 3.1.3.-, 3.1.3.4
   H2O + 1-acyl-sn-glycerol 3-phosphate (16:1) → phosphate + 1-monoglyceride (16:1)  (Golgi membrane)
   Genes: LPP1 [Q6CUW5_KLULA]

279. lysoPA phosphatase (18:0), Golgi membrane (r_3250), EC 3.1.3.-, 3.1.3.4
   H2O + 1-acyl-sn-glycerol 3-phosphate (18:0) → phosphate + 1-monoglyceride (18:0)  (Golgi membrane)
   Genes: LPP1 [Q6CUW5_KLULA]

280. lysoPA phosphatase (18:1), Golgi membrane (r_3251), EC 3.1.3.-, 3.1.3.4
   H2O + 1-acyl-sn-glycerol 3-phosphate (18:1) → phosphate + 1-monoglyceride (18:1)  (Golgi membrane)
   Genes: LPP1 [Q6CUW5_KLULA]

281. taurcholate via ABC system (r_1028)
   ATP [cytoplasm] + H2O [cytoplasm] + taurocholic acid [cytoplasm] → ADP [cytoplasm] + H+ [cytoplasm] + phosphate [cytoplasm] + taurocholic acid [vacuole]
   Genes: YBT1 [Q6CJA7_KLULA]
   MetaNetX MNXR104744

282. (R)-mevalonate transport (r_1096)
   (R)-mevalonate [extracellular] ⇌ (R)-mevalonate [cytoplasm]
   MetaNetX MNXR105406

283. (R,R)-butanediol transport (r_1097)
   (R,R)-2,3-butanediol [cytoplasm] ⇌ (R,R)-2,3-butanediol [extracellular]
   MetaNetX MNXR136615

284. 4-aminobutyrate transport (r_1101)
   gamma-aminobutyrate [extracellular] + H+ [extracellular] → gamma-aminobutyrate [cytoplasm] + H+ [cytoplasm]
   Genes: KLLA0_E12959g [Q6CNF5_KLULA] or PUT4 [Q6CIW6_KLULA]
   MetaNetX MNXR94994

285. 5-aminolevulinate transport (r_1102)
   5-aminolevulinate [extracellular] + H+ [extracellular] → 5-aminolevulinate [cytoplasm] + H+ [cytoplasm]
   Genes: KLLA0_E12959g [Q6CNF5_KLULA]
   MetaNetX MNXR95061

286. 5-aminolevulinate transport (r_1622)
   5-aminolevulinate [cytoplasm] ⇌ 5-aminolevulinate [mitochondrion]
   MetaNetX MNXR95062

287. 5-formyltetrahydrofolic acid transport (r_1103)
   5-formyltetrahydrofolic acid [extracellular] ⇌ 5-formyltetrahydrofolic acid [cytoplasm]
   MetaNetX MNXR95074

288. 5-formyltetrahydrofolate:10-formyltetrahydrofolate isomerase (r_1624)
   5-formyltetrahydrofolic acid + ATP + H2O → 10-formyl-THF + ADP + H+ + phosphate  (cytoplasm)
   Genes: FAU1 [Q6CX89_KLULA]
   MetaNetX MNXR99671

289. L-tyrosine N-formyltransferase (r_0695)
   10-formyl-THF + L-tyrosine → H+ + N-formyl-L-tyrosine + THF  (cytoplasm)
   Genes: DIT1 [Q6CU90_KLULA]
   MetaNetX MNXR104994

290. adenine transport (r_1108)
   adenine [extracellular] + H+ [extracellular] → adenine [cytoplasm] + H+ [cytoplasm]
   Genes: KLLA0_C08283g [Q6CU21_KLULA] or FCY21 [YER060W] or FCY22 [YER060W-A] or TPN1 [Q6CS04_KLULA]
   MetaNetX MNXR95446

291. adenine transport (r_1640)
   adenine [cytoplasm] ⇌ adenine [mitochondrion]
   MetaNetX MNXR95445

292. ADP/ATP transporter (r_1110)
   ADP [cytoplasm] + ATP [mitochondrion] ⇌ ADP [mitochondrion] + ATP [cytoplasm]
   Genes: PET9 [ADT_KLULA] or AAC3 [YBR085W]
   MetaNetX MNXR96123

293. ADP/ATP transporter (r_1111)
   ADP [peroxisome] + ATP [cytoplasm] + H+ [peroxisome] → ADP [cytoplasm] + ATP [peroxisome] + H+ [cytoplasm]
   Genes: ANT1 [Q6CVK6_KLULA]
   MetaNetX MNXR96139

294. allantoate uniport (r_1113)
   allantoate [extracellular] → allantoate [cytoplasm]
   Genes: DAL5 [Q6CS89_KLULA]
   MetaNetX MNXR95773

295. allantoin uniport (r_1114)
   allantoin [extracellular] → allantoin [cytoplasm]
   Genes: DAL4 [YIR028W]
   MetaNetX MNXR95771

296. ammonia transport (r_1115)
   ammonium [extracellular] ⇌ ammonium [cytoplasm]
   Genes: ATO3 [Q6CPR3_KLULA] or MEP1 [Q6CVL9_KLULA] or KLLA0_D07744g [Q6CRN1_KLULA] or MEP3 [YPR138C]
   MetaNetX MNXR101950

297. AMP/ATP transporter (r_1116)
   AMP [peroxisome] + ATP [cytoplasm] + H+ [peroxisome] → AMP [cytoplasm] + ATP [peroxisome] + H+ [cytoplasm]
   Genes: ANT1 [Q6CVK6_KLULA]
   MetaNetX MNXR96125

298. biotin uptake (r_1119)
   biotin [extracellular] + H+ [extracellular] → biotin [cytoplasm] + H+ [cytoplasm]
   Genes: VHT1 [Q6CW05_KLULA]
   MetaNetX MNXR96334

299. coenzyme A transport (r_1129)
   coenzyme A [cytoplasm] → coenzyme A [mitochondrion]
   Genes: LEU5 [Q6CMP3_KLULA]
   MetaNetX MNXR96815

300. CTP transport (r_1130)
   CMP [mitochondrion] + CTP [cytoplasm] + H+ [cytoplasm] → CMP [cytoplasm] + CTP [mitochondrion] + H+ [mitochondrion]
   Genes: RIM2 [Q6CM21_KLULA]

301. CTP transport, mitochondrion-mitochondrial membrane (r_3960)
   CTP [mitochondrion] ⇌ CTP [mitochondrial membrane]
   Genes: RIM2 [Q6CM21_KLULA]
   MetaNetX MNXR96946

302. CTP:phosphatidate cytidyltransferase (r_4251), EC 2.7.7.41
   CTP + phosphatidate ⇌ diphosphate + H+ + CDP-diacylglycerol  (mitochondrion)
   Genes: TAM41 [Q6CUT5_KLULA]
   KEGG R01799; MetaNetX MNXR107177
   Note: NOTES: added after new annotation (PR #142)

303. CTP/CMP antiport (r_1131)
   CMP [mitochondrion] + CTP [cytoplasm] + 2 H+ [cytoplasm] → CMP [cytoplasm] + CTP [mitochondrion] + 2 H+ [mitochondrion]
   Genes: RIM2 [Q6CM21_KLULA]
   MetaNetX MNXR96947

304. cytosine transport (r_1133)
   cytosine [extracellular] + H+ [extracellular] → cytosine [cytoplasm] + H+ [cytoplasm]
   Genes: KLLA0_C08283g [Q6CU21_KLULA] or FCY21 [YER060W] or FCY22 [YER060W-A] or TPN1 [Q6CS04_KLULA]
   MetaNetX MNXR96929

305. D-lactate transport (r_1136)
   (R)-lactate [extracellular] + H+ [extracellular] ⇌ (R)-lactate [cytoplasm] + H+ [cytoplasm]
   Genes: KLLA0_F10043g [F2Z688_KLULA]
   MetaNetX MNXR97838

306. D-lactate transport (r_1137)
   (R)-lactate [cytoplasm] + H+ [cytoplasm] → (R)-lactate [mitochondrion] + H+ [mitochondrion]
   MetaNetX MNXR97838

307. (R)-lactate hydro-lyase (r_4236), EC 4.2.1.130
   (R)-lactate + H+ ⇌ H2O + methylglyoxal  (cytoplasm)
   Genes: HSP31 [YDR533C] or SNO4 [YMR322C] or HSP33 [YOR391C] or KLLA0_D00682g [Q6CSI7_KLULA]
   KEGG R09796; MetaNetX MNXR100354
   Note: NOTES: added after new annotation (PR #142)

308. episterol transport (r_1146)
   episterol [extracellular] ⇌ episterol [cytoplasm]
   Genes: PDR11 [YIL013C] or AUS1 [YOR011W]
   MetaNetX MNXR97944

309. episterol transport, cytoplasm-ER membrane (r_3549)
   episterol [cytoplasm] ⇌ episterol [endoplasmic reticulum membrane]
   MetaNetX MNXR97944

310. episterol transport, ER membrane-lipid particle (r_3717)
   episterol [endoplasmic reticulum membrane] ⇌ episterol [lipid particle]
   MetaNetX MNXR97944

311. ergosterol transport (r_1147)
   ergosterol [extracellular] ⇌ ergosterol [cytoplasm]
   Genes: PDR11 [YIL013C] or AUS1 [YOR011W]
   MetaNetX MNXR97950

312. UDP-glucose:ergosterol glucosyltransferase (r_1068), EC 2.4.1.173
   ergosterol + UDP-D-glucose → ergosterol 3-beta-D-glucoside + H+ + UDP  (cytoplasm)
   Genes: ATG26 [ATG26_KLULA]

313. ergosterol transport (r_1148)
   ergosterol [cell envelope] ⇌ ergosterol [cytoplasm]
   Genes: PDR11 [YIL013C] or AUS1 [YOR011W]
   MetaNetX MNXR97950

314. ergosterol transport (r_1758)
   ergosterol [endoplasmic reticulum] ⇌ ergosterol [cytoplasm]
   MetaNetX MNXR97950

315. ergosterol transport (r_1759)
   ergosterol [cytoplasm] ⇌ ergosterol [lipid particle]
   MetaNetX MNXR97950

316. ergosterol transport (r_1760)
   ergosterol [cytoplasm] ⇌ ergosterol [cell envelope]
   Genes: PDR11 [YIL013C] or AUS1 [YOR011W]
   MetaNetX MNXR97950

317. ergosterol transport, cytoplasm-ER membrane (r_3552)
   ergosterol [cytoplasm] ⇌ ergosterol [endoplasmic reticulum membrane]
   MetaNetX MNXR97950

318. ergosterol transport, ER-ER membrane (r_3939)
   ergosterol [endoplasmic reticulum] ⇌ ergosterol [endoplasmic reticulum membrane]
   MetaNetX MNXR97950

319. lipid backbone pseudoreaction (r_4063)
   0.0069103 1-phosphatidyl-1D-myo-inositol backbone + 0.0265829 ergosterol + 0.0068058 ergosterol ester backbone + 0.0014801 fatty acid backbone + 0.0059508 phosphatidyl-L-serine backbone + 0.025783 phosphatidylcholine backbone + 0.0069293 phosphatidylethanolamine backbone + 0.0068571 triglyceride backbone → lipid backbone  (cytoplasm)
   Note: NOTES: pseudo-reaction part of the SLIMEr formalism (PR #112); units in mg/gDWh

320. lipid pseudoreaction - merge (r_2108)
   lipid backbone + lipid chain → lipid  (cytoplasm)
   Note: NOTES: pseudo-reaction part of the SLIMEr formalism (PR #112); units in mg/gDWh

321. ethanolamine transport (r_1149)
   ethanolamine [extracellular] ⇌ ethanolamine [cytoplasm]
   Genes: HNM1 [Q6CT45_KLULA]
   MetaNetX MNXR97974

322. fadH2 transport (r_1151)
   FADH2 [mitochondrion] → FADH2 [cytoplasm]
   Genes: FLX1 [Q6CL97_KLULA]
   MetaNetX MNXR99212

323. fecosterol transport (r_1161)
   fecosterol [extracellular] ⇌ fecosterol [cytoplasm]
   Genes: PDR11 [YIL013C] or AUS1 [YOR011W]
   MetaNetX MNXR99529

324. fecosterol transport (r_1162)
   fecosterol [cell envelope] ⇌ fecosterol [cytoplasm]
   Genes: PDR11 [YIL013C] or AUS1 [YOR011W]
   MetaNetX MNXR99529

325. fecosterol transport, cytoplasm-ER membrane (r_3550)
   fecosterol [cytoplasm] ⇌ fecosterol [endoplasmic reticulum membrane]
   MetaNetX MNXR99529

326. fecosterol transport, ER membrane-lipid particle (r_3718)
   fecosterol [endoplasmic reticulum membrane] ⇌ fecosterol [lipid particle]
   MetaNetX MNXR99529

327. folic acid transport (r_1164)
   folate [extracellular] ⇌ folate [cytoplasm]
   MetaNetX MNXR105408

328. glutathione transport (r_1167)
   glutathione [extracellular] → glutathione [cytoplasm]
   Genes: OPT1 [Q6CQ27_KLULA]
   MetaNetX MNXR100449

329. reduced glutathione via ABC system (r_0964)
   ATP [cytoplasm] + glutathione [cytoplasm] + H2O [cytoplasm] → ADP [cytoplasm] + glutathione [vacuole] + H+ [cytoplasm] + phosphate [cytoplasm]
   Genes: YCF1 [YDR135C]
   MetaNetX MNXR100447

330. glutathione transport (r_1168)
   glutathione [cytoplasm] ⇌ glutathione [vacuole]
   Genes: YCF1 [YDR135C] or BPT1 [YLL015W]
   MetaNetX MNXR100449

331. (5-glutamyl)-peptide:amino-acid 5-glutamyltransferase (r_4171), EC 3.4.-.-
   glutathione + H2O → L-cysteinylglycine + L-glutamate  (cytoplasm)
   Genes: DUG2 [Q6CLL9_KLULA] and DUG3 [Q6CRJ0_KLULA]
   KEGG R03916; MetaNetX MNXR108524
   Note: NOTES: added after new annotation (PR #142)

332. Glutathione-specific gamma-glutamylcyclotransferase (Gamma-GCG) (EC 4.3.2.-) (r_4188)
   glutathione → L-cysteinylglycine + 5-oxo-L-proline  (cytoplasm)
   Genes: GCG1 [Q6CTL9_KLULA]
   KEGG R11861
   Note: NOTES: added after new annotation (PR #142)

333. 5-oxo-L-proline amidohydrolase (ATP-hydrolysing) (r_4205), EC 3.5.2.9
   ATP + 2 H2O + 5-oxo-L-proline → ADP + H+ + L-glutamate + phosphate  (cytoplasm)
   Genes: OXP1 [Q6CSP3_KLULA]
   KEGG R00251; MetaNetX MNXR102200
   Note: NOTES: added after new annotation (PR #142)

334. Glutathione S-transferase 1 (EC 2.5.1.18) (GST-I) (r_4200)
   glutathione + RX ⇌ HX + R-S-glutathione  (cytoplasm)
   Genes: GTO3 [YMR251W] or ECM4 [YKR076W]
   KEGG R03522; MetaNetX MNXR108227
   Note: NOTES: added after new annotation (PR #142)

335. glutathione:dehydroascorbate oxidoreductase (r_4208), EC 2.5.1.18, 1.8.5.1
   2 glutathione + dehydroascorbate ⇌ glutathione disulfide + ascorbate  (cytoplasm)
   Genes: ECM4 [YKR076W]
   KEGG R01108; MetaNetX MNXR100442
   Note: NOTES: added after new annotation (PR #142)

336. glutathione transport (r_4618)
   glutathione [cytoplasm] ⇌ glutathione [endoplasmic reticulum]
   Note: NOTES: added after Gapfilling (PR #185); MNXR100449

337. Glutathione S-transferase 1 (EC 2.5.1.18) (GST-I) (r_4199)
   RX + glutathione ⇌ HX + R-S-glutathione  (endoplasmic reticulum)
   Genes: GTT1 [Q6CYH8_KLULA]
   KEGG R03522; MetaNetX MNXR108227
   Note: NOTES: added after new annotation (PR #142)

338. glycogen vacuolar 'transport' via autophagy (r_1174)
   glycogen [cytoplasm] → glycogen [vacuole]
   MetaNetX MNXR100211

339. GTP/GDP translocase (r_1175)
   GDP [mitochondrion] + GTP [cytoplasm] + H+ [cytoplasm] → GDP [cytoplasm] + GTP [mitochondrion] + H+ [mitochondrion]
   Genes: GGC1 [Q6CK53_KLULA]
   MetaNetX MNXR100461

340. guanine transport (r_1176)
   guanine [extracellular] + H+ [extracellular] ⇌ guanine [cytoplasm] + H+ [cytoplasm]
   Genes: KLLA0_C08283g [Q6CU21_KLULA] or FCY21 [YER060W] or FCY22 [YER060W-A] or TPN1 [Q6CS04_KLULA]
   MetaNetX MNXR100466

341. guanine transport (r_1819)
   guanine [cytoplasm] ⇌ guanine [mitochondrion]
   MetaNetX MNXR100465

342. inositol transport (r_1177)
   H+ [extracellular] + myo-inositol [extracellular] → H+ [cytoplasm] + myo-inositol [cytoplasm]
   Genes: ITR1 [YDR497C] or ITR2 [Q6CTJ2_KLULA]
   MetaNetX MNXR100841

343. myo-inositol transport, cytoplasm-ER membrane (r_3546)
   myo-inositol [cytoplasm] ⇌ myo-inositol [endoplasmic reticulum membrane]
   MetaNetX MNXR100848

344. myo-Inositol:oxygen oxidoreductase (r_4801), EC 1.13.99.1
   myo-inositol + oxygen → H+ + H2O + D-glucuronate  (cytoplasm)
   Genes: KLLA0_E10737g [Q6CNQ4_KLULA]
   KEGG R01184; MetaNetX MNXR100839

345. iron (II) transport (r_1178)
   iron(2+) [extracellular] → iron(2+) [cytoplasm]
   Genes: FET4 [Q6CN85_KLULA] or FET3 [FET3_KLULA]
   MetaNetX MNXR99505

346. iron (II) transport (r_1179)
   iron(2+) [cytoplasm] → iron(2+) [mitochondrion]
   Genes: KLLA0_E15445g [Q6CN42_KLULA] or MRS4 [YKR052C]
   MetaNetX MNXR99505

347. Fe(II):oxygen oxidoreductase; Fe2+:oxygen oxidoreductase (r_4217), EC 1.16.3.1
   4 H+ + 4 iron(2+) + oxygen ⇌ 2 H2O + 4 iron(3+)  (mitochondrion)
   Genes: YFH1 [Q6CNZ1_KLULA]
   KEGG R00078; MetaNetX MNXR99561
   Note: NOTES: added after new annotation (PR #142)

348. Fe(II):NADP+ oxidoreductase (r_4275), EC 1.16.1.7
   NADPH [cytoplasm] + 2 iron(3+) [extracellular] ⇌ H+ [cytoplasm] + 2 iron(2+) [cytoplasm] + NADP(+) [cytoplasm]
   Genes: FRE8 [Q6CN10_KLULA] or FRE2 [YKL220C] or FRE1 [Q6CL85_KLULA] or KLLA0_E05897g [Q6CPC7_KLULA] or FRE3 [YOR381W] or FRE5 [Q6CUH0_KLULA]
   KEGG R09541; MetaNetX MNXR112960
   Note: NOTES: added after new annotation (PR #142)

349. Fe(II):NADP+ oxidoreductase (r_4276), EC 1.16.1.7
   NADPH [cytoplasm] + 2 iron(3+) [vacuole] ⇌ H+ [cytoplasm] + 2 iron(2+) [cytoplasm] + NADP(+) [cytoplasm]
   Genes: FRE6 [COFI_KLULA]
   KEGG R09541; MetaNetX MNXR112960
   Note: NOTES: added after new annotation (PR #142)

350. ion pseudoreaction (r_4599)
   3.04e-05 iron(2+) + 0.00363 potassium + 0.00397 sodium + 0.02 sulphate + 0.00129 chloride + 0.00273 Mn(2+) + 0.000748 Zn(2+) + 0.00124254 Mg(2+) → ion  (cytoplasm)
   Note: NOTES:added for BiomassUpdate (PR #174)

351. D-arabinose 1-dehydrogenase (NADP) (r_0321), EC 1.1.1.117
   D-arabinose + NADP(+) → D-arabinono-1,4-lactone + H+ + NADPH  (cytoplasm)
   Genes: ARA1 [YBR149W]
   KEGG R01575; MetaNetX MNXR95908

352. D-arabinono-1,4-lactone oxidase (r_0319), EC 1.1.3.37
   D-arabinono-1,4-lactone + oxygen ⇌ dehydro-D-arabinono-1,4-lactone + hydrogen peroxide  (cytoplasm)
   Genes: ALO1 [ALO_KLULA]
   KEGG R02715; MetaNetX MNXR107687

353. NADP(+) transport (r_1963)
   NADP(+) [cytoplasm] ⇌ NADP(+) [endoplasmic reticulum]
   MetaNetX MNXR101896

354. NADP(+) transport, cytoplasm-ER membrane (r_3530)
   NADP(+) [cytoplasm] ⇌ NADP(+) [endoplasmic reticulum membrane]
   MetaNetX MNXR101896